Glyoxylate cycle in Corynebacterium jeikeium K411

Class: Carbohydrate metabolism. Proteins placed by automatic annotation (unreviewed entries).

Sub-pathway: (S)-malate from isocitrate
Step 2 of 2: malate synthase (EC 2.3.3.9). Genes: aceB (jk1932, Q4JSU4)
  glyoxylate + acetyl-CoA + H2O = (S)-malate + CoA + H(+) [RHEA:18181]
